# Apoptosis - Acipenser ruthenus (sterlet)
KEGG pathway arut04210
Organism: Acipenser ruthenus (sterlet) (Eukaryotes > Animals > Fishes > other Actinopterygii)
The steps and any description are KEGG's general ones. This genome's genes are matched to them by orthology.
Class: Cellular Processes > Cell growth and death

Apoptosis is a genetically programmed process for the elimination of damaged or redundant cells by activation of caspases (aspartate-specific cysteine proteases). The onset of apoptosis is controlled by numerous interrelating processes. The 'extrinsic' pathway involves stimulation of members of the tumor necrosis factor (TNF) receptor subfamily, such as TNFRI, CD95/Fas or TRAILR (death receptors), located at the cell surface, by their specific ligands, such as TNF-alpha, FasL or TRAIL, respectively. The 'intrinsic' pathway is activated mainly by non-receptor stimuli, such as DNA damage, ER stress, metabolic stress, UV radiation or growth-factor deprivation. The central event in the 'intrinsic' pathway is the mitochondrial outer membrane permeabilization (MOMP), which leads to the release of cytochrome c. These two pathways converge at the level of effector caspases, such as caspase-3 and caspase-7. The third major pathway is initiated by the constituents of cytotoxic granules (e.g. Perforin and Granzyme B) that are released by CTLs (cytotoxic T-cells) and NK (natural killer) cells. Granzyme B, similarly to the caspases, cleaves its substrates after aspartic acid residues, suggesting that this protease has the ability to activate members of the caspase family directly. It is the balance between the pro-apoptotic and anti-apoptotic signals that eventually determines whether cells will undergo apoptosis, survive or proliferate. TNF family of ligands activates anti-apoptotic or cell-survival signals as well as apoptotic signals. NGF and Interleukin-3 promotes the survival, proliferation and differentiation of neurons or hematopoietic cells, respectively. Withdrawal of these growth factors leads to cell death, as described above.

Interactions and regulation (reference wiring, genes placed by orthology):
Key: -> activation, -| inhibition, => induced expression, =| repressed expression, --- binding, -+- dissociation, ..> indirect effect, -/- lost interaction, ... state change.
117430815 [TNFSF10] group (117430815 [TNFSF10], 117411923 [TNFSF10], 117966855 [TNFSF10], 117416691 [TNFSF10], 117423082 [TNFSF10]) -> 117966494 [TNFRSF10A_B]
117966494 [TNFRSF10A_B] -> fadd/117435159 [FADD]
fadd/117435159 [FADD] -> 117426878 [CASP8] group (117426878 [CASP8], 117426351 [CASP8], 117408587 [CASP8], 117426603 [CASP8], 117414260 [CASP8]); 117426544 [CASP10]/117408574 [CASP10]
117426544 [CASP10]/117408574 [CASP10] -> 117419929 [BID]/117415131 [BID]
117426878 [CASP8] group -> 117409471 [CASP6]; 117409020 [CASP3]/117420645 [CASP3]/117420663 [CASP3]; 117414465 [CASP7] group (117414465 [CASP7], 117417933 [CASP7], 117968959 [CASP7], 117397812 [CASP7], 117420466 [CASP7]); 117419929 [BID]/117415131 [BID]
117409471 [CASP6] -| 117965150 [LMNA] group (117965150 [LMNA], 117395483 [LMNA], 117408729 [LMNB], 117427827 [LMNB], 117401255 [LMNB], 117429913 [LMNB], 117966187 [LMNB], 117418280 [LMNB]); actb1 group (actb1, 117424565 [ACTB_G1], 117418240 [ACTB_G1], 117423427 [ACTB_G1])
117414465 [CASP7] group -| parp1 group (parp1, parp2, 117972033 [PARP3_4], 117429603 [PARP3_4], 117414142 [PARP3_4], 117963527 [PARP3_4]); actb1 group
117409020 [CASP3]/117420645 [CASP3]/117420663 [CASP3] -| 117422341 [SPTAN]/117396909 [SPTAN]; parp1 group; 117425538 [DFFA]/117432196 [DFFA]; actb1 group
faslg -> fas/117415262 [TNFRSF6]
fas/117415262 [TNFRSF6] -> fadd/117435159 [FADD]; 117434177 [DAXX]/117964846 [DAXX]
117434177 [DAXX]/117964846 [DAXX] -> 117410928 [MAP3K5] group (117410928 [MAP3K5], 117402892 [MAP3K5], 117413367 [MAP3K5], 117414092 [MAP3K5])
117410928 [MAP3K5] group -> mapk9 group (mapk9, 117409061 [JNK], 117415548 [JNK], 117962527 [JNK], 117418084 [JNK], 117431535 [JNK]) (phosphorylation)
mapk9 group -| 117420711 [BCL2L1]/117434069 [BCL2L1]; 117399761 [BCL2]/117394930 [BCL2] (phosphorylation)
mapk9 group -> 117419929 [BID]/117415131 [BID]
mapk9 group -> 117398525 [BAD]/117967845 [BAD]; 117963780 [JUN] group (117963780 [JUN], 117421449 [JUN], 117416589 [JUN], 117401403 [JUN]); 117422116 [FOS] group (117422116 [FOS], 117417438 [FOS], 117409032 [FOS], 117422027 [FOS]) (phosphorylation)
117398525 [BAD]/117967845 [BAD] -| 117399761 [BCL2]/117394930 [BCL2]
117399761 [BCL2]/117394930 [BCL2] -| zgc:153993/117434851 [BAX]; 117435272 [BAK]
117420711 [BCL2L1]/117434069 [BCL2L1] -| zgc:153993/117434851 [BAX]; 117435272 [BAK]
117422116 [FOS] group => 117970978 [TP53]/117404615 [TP53]; fas/117415262 [TNFRSF6]; faslg; bcl2l11
117963780 [JUN] group => 117970978 [TP53]/117404615 [TP53]; fas/117415262 [TNFRSF6]; faslg; bcl2l11
117413297 [CFLAR] -| 117426878 [CASP8] group; 117426544 [CASP10]/117408574 [CASP10]
the complex of 117962289 [TRAF2] group (117962289 [TRAF2], 117962309 [TRAF2], 117396690 [TRAF2], 117396934 [TRAF2]) + ern2/117424652 [ERN1]/117423116 [ERN1] -> 117410928 [MAP3K5] group
eif2ak3/117421266 [EIF2AK3] -> 117421495 [EIF2S1]/117422066 [EIF2S1] (phosphorylation)
Calcium cation -> 117962701 [CAPN1] group (117962701 [CAPN1], 117968954 [CAPN1], 117410781 [CAPN1], 117429789 [CAPN1], 117411200 [CAPN1], 117430547 [CAPN1], 117402957 [CAPN1], zgc:136872, 117411201 [CAPN2], 117410845 [CAPN2], 117410846 [CAPN2], 117402852 [CAPN2], 117403231 [CAPN2], 117403377 [CAPN2])
117406489 [GZMB] group (117406489 [GZMB], 117428865 [GZMB], 117428982 [GZMB], 117966147 [GZMB], 117428840 [GZMB], 117966222 [GZMB], 117401433 [GZMB]) -| 117972677 [TUBA] group (117972677 [TUBA], 117962580 [TUBA], 117966953 [TUBA], 117966964 [TUBA], 117966966 [TUBA], 117405916 [TUBA], 117967084 [TUBA], 117416255 [TUBA], 117407556 [TUBA], 117407588 [TUBA], 117408004 [TUBA], 117408357 [TUBA], 117400950 [TUBA], 117400951 [TUBA], 117401080 [TUBA], 117401081 [TUBA], 117409337 [TUBA], 117427935 [TUBA], 117964479 [TUBA], 117401772 [TUBA], 117402664 [TUBA], 117402673 [TUBA], 117421146 [TUBA], 117421148 [TUBA], 117404226 [TUBA]); 117395593 [MCL1]; 117965150 [LMNA] group; parp1 group; 117425538 [DFFA]/117432196 [DFFA]
117406489 [GZMB] group -> 117409020 [CASP3]/117420645 [CASP3]/117420663 [CASP3]; 117414465 [CASP7] group; 117426878 [CASP8] group; 117419929 [BID]/117415131 [BID]
tnfa/117433977 [TNF]/117433981 [TNF] -> tnfrsf1a
tnfrsf1a -> the complex of fadd/117435159 [FADD] + tradd/117425088 [TRADD]; the complex of 117962289 [TRAF2] group + ripk1l + tradd/117425088 [TRADD]
the complex of fadd/117435159 [FADD] + tradd/117425088 [TRADD] -> 117426878 [CASP8] group; 117426544 [CASP10]/117408574 [CASP10]
117962289 [TRAF2] group -> 117422477 [DAB2IP]/117396975 [DAB2IP]; map3k14a/117427187 [MAP3K14]
117422477 [DAB2IP]/117396975 [DAB2IP] -> 117410928 [MAP3K5] group
map3k14a/117427187 [MAP3K14] -> chuk group (chuk, ikbkg, 117397678 [IKBKB], 117404249 [IKBKG], 117401606 [IKBKG]) (phosphorylation)
chuk group -> nfkbiab/117421916 [NFKBIA] (phosphorylation)
nfkbiab/117421916 [NFKBIA] -+- 117408542 [NFKB1] group (117408542 [NFKB1], 117421210 [NFKB1], 117962714 [RELA], 117967842 [RELA], 117398684 [RELA])
117408542 [NFKB1] group => 117409269 [PTPN13]/117963590 [PTPN13]; 117413297 [CFLAR]; birc5b group (birc5b, birc5a, 117972988 [BIRC2_3], 117405623 [BIRC2_3], 117430831 [XIAP]); 117400851 [GADD45] group (117400851 [GADD45], 117971933 [GADD45], 117971936 [GADD45], 117971940 [GADD45], 117416935 [GADD45], 117408484 [GADD45], 117400855 [GADD45], 117400856 [GADD45], 117409183 [GADD45], 117409625 [GADD45], 117409629 [GADD45], 117428915 [GADD45], 117401312 [GADD45], 117404259 [GADD45]); 117422408 [TRAF1] group (117422408 [TRAF1], 117433548 [TRAF1], 117433702 [TRAF1], 117433751 [TRAF1], 117433946 [TRAF1], 117396680 [TRAF1], 117962289 [TRAF2], 117962309 [TRAF2], 117396690 [TRAF2], 117396934 [TRAF2]); 117420711 [BCL2L1]/117434069 [BCL2L1]
the complex of casp2 + pidd1 -> 117419929 [BID]/117415131 [BID]
cts12 group (cts12, ctso, 117411196 [CTSB], 117403126 [CTSB], 117973058 [CTSC], 117405993 [CTSC], 117421652 [CTSD], 117966750 [CTSD], 117431943 [CTSD], 117434446 [CTSD], 117398711 [CTSF], 117967865 [CTSF], 117427928 [CTSH], 117429312 [CTSH], 117971318 [CTSK], 117395492 [CTSK], 117428809 [CTSL], 117428939 [CTSL], 117401373 [CTSL], 117401374 [CTSL], 117401377 [CTSL], 117410991 [CTSL], 117403776 [CTSL], 117404126 [CTSL], 117413506 [CTSL], 117966330 [CTSL], 117428941 [CTSL], 117414262 [CTSL], 117428940 [CTSL], 117971317 [CTSS], 117965122 [CTSS], 117395491 [CTSS], 117965129 [CTSS], 117965168 [CTSS], 117395567 [CTSS], 117432598 [CTSZ], 117423512 [CTSZ]) -| 117420711 [BCL2L1]/117434069 [BCL2L1]; 117399761 [BCL2]/117394930 [BCL2]; birc5b group
cts12 group -> 117419929 [BID]/117415131 [BID]
birc5b group -| 117968643 [CASP9] group (117968643 [CASP9], 117972138 [CASP9], 117425431 [CASP9], 117426078 [CASP9]); 117409020 [CASP3]/117420645 [CASP3]/117420663 [CASP3]; 117414465 [CASP7] group
117968643 [CASP9] group -| parp1 group
117968643 [CASP9] group -> 117409471 [CASP6]; 117409020 [CASP3]/117420645 [CASP3]/117420663 [CASP3]; 117414465 [CASP7] group
117395593 [MCL1] -| bcl2l11
bcl2l11 -| 117420711 [BCL2L1]/117434069 [BCL2L1]; 117399761 [BCL2]/117394930 [BCL2]
bcl2l11 -> zgc:153993/117434851 [BAX]
117966972 [DDIT3]/117401063 [DDIT3] -| 117420711 [BCL2L1]/117434069 [BCL2L1]; 117399761 [BCL2]/117394930 [BCL2] (indirect effect)
117406675 [DIABLO]/117405299 [DIABLO] -| birc5b group
117429617 [SEPT4]/117962709 [SEPT4] -| birc5b group
117409633 [HTRA2]/117420941 [HTRA2] -| birc5b group
117405719 [ATM]/117407051 [ATM] -> 117970978 [TP53]/117404615 [TP53] (phosphorylation)
117970978 [TP53]/117404615 [TP53] => 117435272 [BAK]; zgc:153993/117434851 [BAX]; pidd1; 117419929 [BID]/117415131 [BID]; 117416074 [APAF1]/117419459 [APAF1]; fas/117415262 [TNFRSF6]; 117966494 [TNFRSF10A_B]; pmaip1
pmaip1 -| 117399761 [BCL2]/117394930 [BCL2]; 117420711 [BCL2L1]/117434069 [BCL2L1]
117400603 [CYC]/117426640 [CYC]/117412329 [CYC] -> 117968643 [CASP9] group
117400603 [CYC]/117426640 [CYC]/117412329 [CYC] --- 117416074 [APAF1]/117419459 [APAF1]
117416074 [APAF1]/117419459 [APAF1] -> 117968643 [CASP9] group
117965946 [NGFB]/117433907 [NGFB] -> 117970830 [NTRK1]/117395629 [NTRK1]
117970830 [NTRK1]/117395629 [NTRK1] -> pik3cb group (pik3cb, 117417151 [PIK3CA_B_D], 117425425 [PIK3CA_B_D], 117432219 [PIK3CA_B_D], 117417457 [PIK3CA_B_D], 117423098 [PIK3CA_B_D], 117407471 [PIK3R1_2_3], 117417119 [PIK3R1_2_3], 117428991 [PIK3R1_2_3], 117401370 [PIK3R1_2_3], 117403662 [PIK3R1_2_3], 117404001 [PIK3R1_2_3]); 117431924 [HRAS] group (117431924 [HRAS], 117434435 [HRAS], 117419957 [KRAS], 117962512 [KRAS], 117415640 [KRAS], 117407743 [KRAS], 117428047 [NRAS], 117962404 [NRAS]) (indirect effect)
117431924 [HRAS] group -> 117414023 [RAF1]/117412241 [RAF1]
117414023 [RAF1]/117412241 [RAF1] -> 117428255 [MAP2K1] group (117428255 [MAP2K1], 117964269 [MAP2K1], 117401470 [MAP2K2], 117966151 [MAP2K2]) (phosphorylation)
117428255 [MAP2K1] group -> 117973328 [ERK]/117398123 [ERK]/117426782 [ERK] (phosphorylation)
117973328 [ERK]/117398123 [ERK]/117426782 [ERK] => 117399761 [BCL2]/117394930 [BCL2] (indirect effect)
pik3cb group -> Phosphatidylinositol-3,4,5-trisphosphate
Phosphatidylinositol-3,4,5-trisphosphate -> 117418593 [PDPK1]/117431063 [PDPK1]
117418593 [PDPK1]/117431063 [PDPK1] -> 117416317 [AKT] group (117416317 [AKT], 117398601 [AKT], 117423438 [AKT], 117415905 [AKT], 117400209 [AKT], 117411324 [AKT], 117403056 [AKT], 117412568 [AKT], 117414362 [AKT], 117422488 [AKT], 117397139 [AKT]) (phosphorylation)
117416317 [AKT] group -| 117398525 [BAD]/117967845 [BAD] (phosphorylation)
117416317 [AKT] group -> chuk group (phosphorylation)
117432590 [CSF2RB]/117433124 [CSF2RB] -> 117431924 [HRAS] group
117432590 [CSF2RB]/117433124 [CSF2RB] -> pik3cb group (indirect effect)

Genes:
117430815: tumor necrosis factor ligand superfamily member 10-like [K04721]
117411923: tumor necrosis factor ligand superfamily member 10-like [K04721]
117966855: tumor necrosis factor ligand superfamily member 10-like isoform X1 [K04721]
117416691: tumor necrosis factor ligand superfamily member 10-like [K04721]
117423082: tumor necrosis factor ligand superfamily member 10-like [K04721]
117966494: tumor necrosis factor receptor superfamily member 10B-like [K04722]
faslg (117411359): tumor necrosis factor ligand superfamily member 6 [K04389]
fas (117417998): tumor necrosis factor receptor superfamily member 6 isoform X1 [K04390]
117415262: tumor necrosis factor receptor superfamily member 6-like isoform X1 [K04390]
117435159: FAS-associated death domain protein-like [K02373]
fadd (117431917): FAS-associated death domain protein [K02373]
tnfa (117965004): tumor necrosis factor a (TNF superfamily, member 2) [K03156]
117433977: lymphotoxin-alpha-like isoform X1 [K03156]
117433981: tumor necrosis factor-like [K03156]
tnfrsf1a (117425211): tumor necrosis factor receptor superfamily member 1A [K03158]
117425088: tumor necrosis factor receptor type 1-associated DEATH domain protein-like [K03171]
tradd (117424274): tumor necrosis factor receptor type 1-associated DEATH domain protein-like [K03171]
117413297: CASP8 and FADD-like apoptosis regulator isoform X1 [K04724]
117426878: LOW QUALITY PROTEIN: caspase-8-like [K04398; EC 3.4.22.61]
117426351: caspase-8-like [K04398; EC 3.4.22.61]
117408587: caspase-8-like [K04398; EC 3.4.22.61]
117426603: caspase-8-like [K04398; EC 3.4.22.61]
117414260: caspase-8-like [K04398; EC 3.4.22.61]
117426544: caspase-8-like isoform X1 [K04400; EC 3.4.22.63]
117408574: caspase-8-like isoform X1 [K04400; EC 3.4.22.63]
117409471: caspase-6-like [K04396; EC 3.4.22.59]
117409020: caspase-3-like isoform X1 [K02187; EC 3.4.22.56]
117420645: caspase-3-like [K02187; EC 3.4.22.56]
117420663: caspase-3-like [K02187; EC 3.4.22.56]
117414465: caspase-7-like [K04397; EC 3.4.22.60]
117417933: caspase-7-like [K04397; EC 3.4.22.60]
117968959: caspase-7-like [K04397; EC 3.4.22.60]
117397812: caspase-7 [K04397; EC 3.4.22.60]
117420466: caspase-3-like [K04397; EC 3.4.22.60]
117419929: BH3-interacting domain death agonist-like [K04726]
117415131: BH3-interacting domain death agonist-like [K04726]
zgc:153993 (117432031): apoptosis regulator BAX [K02159]
117434851: apoptosis regulator BAX-like [K02159]
117435272: bcl-2 homologous antagonist/killer-like [K14021]
117406675: diablo homolog, mitochondrial-like [K10522]
117405299: diablo homolog, mitochondrial-like [K10522]
117429617: septin-5 isoform X1 [K16943]
117962709: septin-5-like isoform X1 [K16943]
117409633: serine protease HTRA2, mitochondrial-like [K08669; EC 3.4.21.108]
117420941: serine protease HTRA2, mitochondrial-like [K08669; EC 3.4.21.108]
117400603: cytochrome c [K08738]
117426640: cytochrome c-like [K08738]
117412329: cytochrome c [K08738]
117416074: apoptotic protease-activating factor 1-like isoform X1 [K02084]
117419459: apoptotic protease-activating factor 1-like isoform X1 [K02084]
117968643: caspase-9-like isoform X1 [K04399; EC 3.4.22.62]
117972138: caspase-9-like [K04399; EC 3.4.22.62]
117425431: caspase-9-like isoform X2 [K04399; EC 3.4.22.62]
117426078: caspase-9-like isoform X1 [K04399; EC 3.4.22.62]
117399009: perforin-1-like [K07818]
117399015: LOW QUALITY PROTEIN: perforin-1-like [K07818]
117406489: mast cell protease 1A-like [K01353; EC 3.4.21.79]
117428865: mast cell protease 1A-like [K01353; EC 3.4.21.79]
117428982: duodenase-1 [K01353; EC 3.4.21.79]
117966147: duodenase-1-like [K01353; EC 3.4.21.79]
117428840: mast cell protease 1A-like [K01353; EC 3.4.21.79]
117966222: mast cell protease 1A-like [K01353; EC 3.4.21.79]
117401433: mast cell protease 1A-like [K01353; EC 3.4.21.79]
117972677: tubulin alpha-8 chain-like [K07374]
117962580: tubulin alpha-8 chain-like [K07374]
117966953: tubulin alpha chain-like [K07374]
117966964: tubulin alpha-1C chain [K07374]
117966966: tubulin alpha chain-like [K07374]
117405916: tubulin alpha chain-like [K07374]
117967084: tubulin alpha chain-like isoform X1 [K07374]
117416255: tubulin alpha chain [K07374]
117407556: tubulin alpha chain-like [K07374]
117407588: tubulin alpha-1A chain-like [K07374]
117408004: tubulin alpha-1A chain-like [K07374]
117408357: tubulin alpha-1A chain-like isoform X1 [K07374]
117400950: tubulin alpha chain [K07374]
117400951: tubulin alpha chain-like isoform X1 [K07374]
117401080: tubulin alpha chain-like [K07374]
117401081: tubulin alpha-1C chain-like [K07374]
117409337: tubulin alpha-8 chain-like [K07374]
117427935: tubulin alpha-8 chain-like isoform X1 [K07374]
117964479: tubulin alpha-8 chain-like isoform X1 [K07374]
117401772: tubulin alpha chain, testis-specific [K07374]
117402664: tubulin alpha-1A chain-like [K07374]
117402673: tubulin alpha chain-like [K07374]
117421146: tubulin alpha-8 chain-like [K07374]
117421148: tubulin alpha-8 chain-like [K07374]
117404226: tubulin alpha chain, testis-specific-like [K07374]
117395593: induced myeloid leukemia cell differentiation protein Mcl-1 [K02539]
117424565: actin, cytoplasmic type 5 [K05692]
117418240: actin, cytoplasmic 2 [K05692]
actb1 (117431529): actin, cytoplasmic 1 [K05692]
117423427: actin, cytoplasmic type 5 [K05692]
117422341: spectrin alpha chain, non-erythrocytic 1 isoform X1 [K06114]
117396909: spectrin alpha chain, non-erythrocytic 1 isoform X2 [K06114]
117965150: lamin-A-like [K12641]
117395483: lamin-A [K12641]
117408729: lamin-B1 [K07611]
117427827: lamin-L(III)-like isoform X1 [K07611]
117401255: LOW QUALITY PROTEIN: lamin-B2 [K07611]
117429913: lamin-L(III)-like isoform X1 [K07611]
117966187: LOW QUALITY PROTEIN: lamin-B2-like [K07611]
117418280: lamin-B1-like isoform X1 [K07611]
parp1 (117411586): poly [ADP-ribose] polymerase 1 [K24070; EC 2.4.2.30]
117972033: protein mono-ADP-ribosyltransferase PARP4-like isoform X1 [K10798; EC 2.4.2.-]
parp2 (117398129): poly [ADP-ribose] polymerase 2 isoform X1 [K10798, K28005; EC 2.4.2.-, 2.4.2.30]
117429603: protein mono-ADP-ribosyltransferase PARP4-like isoform X1 [K10798; EC 2.4.2.-]
117414142: LOW QUALITY PROTEIN: protein mono-ADP-ribosyltransferase PARP3-like [K10798; EC 2.4.2.-]
117963527: LOW QUALITY PROTEIN: protein mono-ADP-ribosyltransferase PARP3-like [K10798; EC 2.4.2.-]
117425538: DNA fragmentation factor subunit alpha-like isoform X1 [K02310]
117432196: DNA fragmentation factor subunit alpha-like isoform X1 [K02310]
117425761: DNA fragmentation factor subunit beta [K02311; EC 3.-.-.-]
117962462: DNA fragmentation factor subunit beta-like isoform X2 [K02311; EC 3.-.-.-]
endog (117396722): endonuclease G, mitochondrial [K01173]
117430314: apoptosis-inducing factor 1, mitochondrial-like isoform X3 [K04727; EC 1.-.-.-]
117411826: apoptosis-inducing factor 1, mitochondrial-like isoform X1 [K04727; EC 1.-.-.-]
117963438: apoptosis-inducing factor 1, mitochondrial-like isoform X1 [K04727; EC 1.-.-.-]
117424652: serine/threonine-protein kinase/endoribonuclease IRE1-like [K08852; EC 2.7.11.1, 3.1.26.-]
ern2 (117417930): serine/threonine-protein kinase/endoribonuclease IRE1 [K08852; EC 2.7.11.1, 3.1.26.-]
117423116: serine/threonine-protein kinase/endoribonuclease IRE1-like isoform X2 [K08852; EC 2.7.11.1, 3.1.26.-]
117962289: TNF receptor-associated factor 2-like [K03173; EC 2.3.2.27]
117962309: TNF receptor-associated factor 2-like [K03173; EC 2.3.2.27]
117396690: TNF receptor-associated factor 2 isoform X1 [K03173; EC 2.3.2.27]
117396934: TNF receptor-associated factor 2-like isoform X2 [K03173; EC 2.3.2.27]
itpr1a (117411749): inositol 1,4,5-trisphosphate receptor type 1 [K04958]
117412304: inositol 1,4,5-trisphosphate receptor type 1-like [K04958]
117419457: inositol 1,4,5-trisphosphate receptor type 2-like [K04959]
117415087: inositol 1,4,5-trisphosphate receptor type 2-like [K04959]
117396958: LOW QUALITY PROTEIN: inositol 1,4,5-trisphosphate receptor type 3-like [K04960]
117430810: LOW QUALITY PROTEIN: inositol 1,4,5-trisphosphate receptor type 3-like [K04960]
117962701: LOW QUALITY PROTEIN: calpain-1 catalytic subunit-like [K01367; EC 3.4.22.52]
117968954: calpain-1 catalytic subunit-like isoform X1 [K01367; EC 3.4.22.52]
117410781: calpain-14-like [K01367; EC 3.4.22.52]
117429789: calpain-A-like [K01367; EC 3.4.22.52]
117411200: calpain-1 catalytic subunit-like isoform X1 [K01367; EC 3.4.22.52]
117430547: calpain-A-like [K01367; EC 3.4.22.52]
117402957: calpain-1 catalytic subunit-like [K01367; EC 3.4.22.52]
zgc:136872 (117410849): calpain-1 catalytic subunit [K01367; EC 3.4.22.52]
117411201: calpain-2 catalytic subunit-like [K03853; EC 3.4.22.53]
117410845: calpain-2 catalytic subunit-like [K03853; EC 3.4.22.53]
117410846: calpain-2 catalytic subunit-like isoform X2 [K03853; EC 3.4.22.53]
117402852: calpain-2 catalytic subunit-like [K03853; EC 3.4.22.53]
117403231: calpain-2 catalytic subunit-like [K03853; EC 3.4.22.53]
117403377: calpain-2 catalytic subunit-like [K03853; EC 3.4.22.53]
eif2ak3 (117408518): eukaryotic translation initiation factor 2-alpha kinase 3 [K08860; EC 2.7.11.1]
117421266: eukaryotic translation initiation factor 2-alpha kinase 3-like isoform X1 [K08860; EC 2.7.11.1]
117421495: eukaryotic translation initiation factor 2 subunit 1 [K03237]
117422066: eukaryotic translation initiation factor 2 subunit 1 [K03237]
117966972: DNA damage-inducible transcript 3 protein-like isoform X1 [K04452]
117401063: DNA damage-inducible transcript 3 protein isoform X1 [K04452]
117411196: cathepsin B-like [K01363; EC 3.4.22.1]
117403126: cathepsin B-like [K01363; EC 3.4.22.1]
117973058: dipeptidyl peptidase 1-like [K01275; EC 3.4.14.1]
117405993: dipeptidyl peptidase 1 [K01275; EC 3.4.14.1]
117421652: cathepsin D-like [K01379; EC 3.4.23.5]
117966750: cathepsin D-like [K01379; EC 3.4.23.5]
117431943: cathepsin D-like [K01379; EC 3.4.23.5]
117434446: cathepsin D-like [K01379; EC 3.4.23.5]
117398711: LOW QUALITY PROTEIN: cathepsin F [K01373; EC 3.4.22.41]
117967865: LOW QUALITY PROTEIN: cathepsin F-like [K01373; EC 3.4.22.41]
117427928: pro-cathepsin H-like [K01366; EC 3.4.22.16]
117429312: pro-cathepsin H-like [K01366; EC 3.4.22.16]
117971318: cathepsin K-like [K01371; EC 3.4.22.38]
117395492: cathepsin K-like [K01371; EC 3.4.22.38]
117428809: cathepsin L1-like [K01365; EC 3.4.22.15]
117428939: cathepsin L1-like [K01365; EC 3.4.22.15]
117401373: cathepsin L1-like [K01365; EC 3.4.22.15]
117401374: cathepsin L1-like [K01365; EC 3.4.22.15]
117401377: cathepsin L1-like [K01365; EC 3.4.22.15]
cts12 (117394528): cathepsin L1 [K01365; EC 3.4.22.15]
117410991: cathepsin L1-like [K01365; EC 3.4.22.15]
117403776: cathepsin L1 [K01365; EC 3.4.22.15]
117404126: cathepsin L1-like [K01365; EC 3.4.22.15]
117413506: cathepsin L1-like [K01365; EC 3.4.22.15]
117966330: cathepsin L1-like [K01365; EC 3.4.22.15]
117428941: cathepsin L1-like [K01365; EC 3.4.22.15]
117414262: cathepsin L1-like [K01365; EC 3.4.22.15]
117428940: cathepsin L1-like isoform X2 [K01365; EC 3.4.22.15]
ctso (117408796): cathepsin O [K01374; EC 3.4.22.42]
117971317: cathepsin S-like [K01368; EC 3.4.22.27]
117965122: cathepsin S-like [K01368; EC 3.4.22.27]
117395491: cathepsin S-like [K01368; EC 3.4.22.27]
117965129: cathepsin L1-like [K01368; EC 3.4.22.27]
117965168: cathepsin S-like [K01368; EC 3.4.22.27]
117395567: cathepsin S-like [K01368; EC 3.4.22.27]
117432598: cathepsin Z-like [K08568; EC 3.4.18.1]
117423512: cathepsin Z-like [K08568; EC 3.4.18.1]
117972988: inhibitor of apoptosis protein-like [K16060]
117405623: inhibitor of apoptosis protein isoform X1 [K16060]
117430831: LOW QUALITY PROTEIN: E3 ubiquitin-protein ligase XIAP-like [K04725; EC 2.3.2.27]
birc5b (117400943): baculoviral IAP repeat-containing protein 5b [K08731]
birc5a (117424092): baculoviral IAP repeat-containing protein 5a [K08731]
bcl2l11 (117410460): bcl-2-like protein 11 isoform X1 [K16341]
117420711: bcl-2-like protein 1 [K04570]
117434069: bcl-2-like protein 1 [K04570]
117399761: apoptosis regulator Bcl-2-like [K02161]
117394930: apoptosis regulator Bcl-2-like isoform X1 [K02161]
117434177: death domain-associated protein 6 [K02308]
117964846: death domain-associated protein 6-like [K02308]
ripk1l (117394623): receptor-interacting serine/threonine-protein kinase 1 isoform X1 [K02861; EC 2.7.11.1]
117422477: LOW QUALITY PROTEIN: disabled homolog 2-interacting protein-like [K19901]
117396975: LOW QUALITY PROTEIN: disabled homolog 2-interacting protein-like [K19901]
117410928: mitogen-activated protein kinase kinase kinase 5-like [K04426; EC 2.7.11.25]
117402892: mitogen-activated protein kinase kinase kinase 5-like [K04426; EC 2.7.11.25]
117413367: mitogen-activated protein kinase kinase kinase 5-like isoform X1 [K04426; EC 2.7.11.25]
117414092: mitogen-activated protein kinase kinase kinase 5-like isoform X1 [K04426; EC 2.7.11.25]
117409061: mitogen-activated protein kinase 10 isoform X1 [K04440; EC 2.7.11.24]
117415548: LOW QUALITY PROTEIN: mitogen-activated protein kinase 8 [K04440; EC 2.7.11.24]
117962527: mitogen-activated protein kinase 10 isoform X7 [K04440; EC 2.7.11.24]
117418084: mitogen-activated protein kinase 8 isoform X1 [K04440; EC 2.7.11.24]
117431535: mitogen-activated protein kinase 9-like isoform X1 [K04440; EC 2.7.11.24]
mapk9 (117413208): mitogen-activated protein kinase 9 isoform X1 [K04440; EC 2.7.11.24]
117398525: bcl2-associated agonist of cell death-like [K02158]
117967845: bcl2-associated agonist of cell death-like [K02158]
117963780: transcription factor AP-1-like [K04448]
117421449: transcription factor AP-1-like [K04448]
117416589: transcription factor AP-1-like [K04448]
117401403: transcription factor AP-1 [K04448]
117422116: proto-oncogene c-Fos-like isoform X1 [K04379]
117417438: proto-oncogene c-Fos-like isoform X1 [K04379]
117409032: proto-oncogene c-Fos-like [K04379]
117422027: proto-oncogene c-Fos-like [K04379]
117970978: cellular tumor antigen p53-like isoform X1 [K04451]
117404615: cellular tumor antigen p53 [K04451]
117427187: mitogen-activated protein kinase kinase kinase 14-like isoform X1 [K04466; EC 2.7.11.25]
map3k14a (117433487): mitogen-activated protein kinase kinase kinase 14 isoform X1 [K04466; EC 2.7.11.25]
chuk (117416037): inhibitor of nuclear factor kappa-B kinase subunit alpha [K04467; EC 2.7.11.10]
117397678: inhibitor of nuclear factor kappa-B kinase subunit beta [K07209; EC 2.7.11.10]
ikbkg (117962689): NF-kappa-B essential modulator-like isoform X1 [K07210]
117404249: NF-kappa-B essential modulator [K07210]
117401606: NF-kappa-B essential modulator-like [K07210]
117421916: NF-kappa-B inhibitor alpha-like [K04734]
nfkbiab (117404215): nuclear factor of kappa light polypeptide gene enhancer in B-cells inhibitor, alpha b [K04734]
117408542: nuclear factor NF-kappa-B p105 subunit-like [K02580]
117421210: nuclear factor NF-kappa-B p105 subunit-like isoform X1 [K02580]
117962714: putative transcription factor p65 homolog isoform X1 [K04735]
117967842: putative transcription factor p65 homolog [K04735]
117398684: putative transcription factor p65 homolog isoform X1 [K04735]
117409269: tyrosine-protein phosphatase non-receptor type 13 isoform X1 [K02374]
117963590: tyrosine-protein phosphatase non-receptor type 13-like isoform X1 [K02374]
117400851: growth arrest and DNA damage-inducible protein GADD45 gamma-like [K04402]
117971933: growth arrest and DNA damage-inducible protein GADD45 gamma-like [K04402]
117971936: growth arrest and DNA damage-inducible protein GADD45 gamma-like [K04402]
117971940: growth arrest and DNA damage-inducible protein GADD45 gamma-like [K04402]
117416935: LOW QUALITY PROTEIN: growth arrest and DNA damage-inducible protein GADD45 alpha-like [K04402]
117408484: growth arrest and DNA damage-inducible protein GADD45 gamma-like [K04402]
117400855: growth arrest and DNA damage-inducible protein GADD45 gamma-like [K04402]
117400856: growth arrest and DNA damage-inducible protein GADD45 gamma-like [K04402]
117409183: growth arrest and DNA damage-inducible protein GADD45 gamma-like [K04402]
117409625: growth arrest and DNA damage-inducible protein GADD45 gamma-like [K04402]
117409629: growth arrest and DNA damage-inducible protein GADD45 gamma-like [K04402]
117428915: growth arrest and DNA damage-inducible protein GADD45 beta-like [K04402]
117401312: growth arrest and DNA damage-inducible protein GADD45 beta-like [K04402]
117404259: growth arrest and DNA damage-inducible protein GADD45 alpha-like isoform X1 [K04402]
117422408: TNF receptor-associated factor 1-like [K03172]
117433548: TNF receptor-associated factor 1-like [K03172]
117433702: TNF receptor-associated factor 2-like [K03172]
117433751: TNF receptor-associated factor 1-like [K03172]
117433946: TNF receptor-associated factor 2-like [K03172]
117396680: TNF receptor-associated factor 1-like [K03172]
117405719: serine-protein kinase ATM-like isoform X1 [K04728; EC 2.7.11.1]
117407051: serine-protein kinase ATM-like isoform X1 [K04728; EC 2.7.11.1]
pidd1 (117434910): p53-induced death domain-containing protein 1 [K10130]
pmaip1 (117403657): phorbol-12-myristate-13-acetate-induced protein 1 [K10131]
casp2 (117425205): caspase-2 [K02186; EC 3.4.22.55]
117965946: venom nerve growth factor-like [K02582]
117433907: venom nerve growth factor [K02582]
117970830: high affinity nerve growth factor receptor-like isoform X1 [K03176; EC 2.7.10.1]
117395629: high affinity nerve growth factor receptor isoform X1 [K03176; EC 2.7.10.1]
117432590: cytokine receptor common subunit beta-like [K04738]
117433124: cytokine receptor common subunit beta-like [K04738]
117417151: phosphatidylinositol 4,5-bisphosphate 3-kinase catalytic subunit beta isoform-like [K00922; EC 2.7.1.153]
117425425: LOW QUALITY PROTEIN: phosphatidylinositol 4,5-bisphosphate 3-kinase catalytic subunit delta isoform-like [K00922; EC 2.7.1.153]
117432219: LOW QUALITY PROTEIN: phosphatidylinositol 4,5-bisphosphate 3-kinase catalytic subunit delta isoform-like [K00922; EC 2.7.1.153]
117417457: phosphatidylinositol 4,5-bisphosphate 3-kinase catalytic subunit alpha isoform [K00922; EC 2.7.1.153]
117423098: phosphatidylinositol 4,5-bisphosphate 3-kinase catalytic subunit alpha isoform-like [K00922; EC 2.7.1.153]
pik3cb (117423331): phosphatidylinositol 4,5-bisphosphate 3-kinase catalytic subunit beta isoform isoform X1 [K00922; EC 2.7.1.153]
117407471: phosphatidylinositol 3-kinase regulatory subunit gamma isoform X1 [K02649]
117417119: phosphatidylinositol 3-kinase regulatory subunit gamma-like isoform X1 [K02649]
117428991: phosphatidylinositol 3-kinase regulatory subunit gamma-like isoform X1 [K02649]
117401370: phosphatidylinositol 3-kinase regulatory subunit gamma-like isoform X1 [K02649]
117403662: phosphatidylinositol 3-kinase regulatory subunit alpha isoform X1 [K02649]
117404001: phosphatidylinositol 3-kinase regulatory subunit alpha isoform X2 [K02649]
117418593: 3-phosphoinositide-dependent protein kinase 1-like isoform X1 [K06276; EC 2.7.11.1]
117431063: 3-phosphoinositide-dependent protein kinase 1-like isoform X1 [K06276; EC 2.7.11.1]
117416317: RAC-gamma serine/threonine-protein kinase-like isoform X1 [K04456; EC 2.7.11.1]
117398601: RAC-gamma serine/threonine-protein kinase-like isoform X1 [K04456; EC 2.7.11.1]
117423438: RAC-alpha serine/threonine-protein kinase isoform X1 [K04456; EC 2.7.11.1]
117415905: RAC-beta serine/threonine-protein kinase [K04456; EC 2.7.11.1]
117400209: RAC-gamma serine/threonine-protein kinase-like [K04456; EC 2.7.11.1]
117411324: RAC-gamma serine/threonine-protein kinase-like isoform X1 [K04456; EC 2.7.11.1]
117403056: RAC-gamma serine/threonine-protein kinase isoform X1 [K04456; EC 2.7.11.1]
117412568: RAC-gamma serine/threonine-protein kinase-like isoform X1 [K04456; EC 2.7.11.1]
117414362: RAC-gamma serine/threonine-protein kinase-like [K04456; EC 2.7.11.1]
117422488: RAC-alpha serine/threonine-protein kinase-like isoform X1 [K04456; EC 2.7.11.1]
117397139: RAC-beta serine/threonine-protein kinase-like [K04456; EC 2.7.11.1]
117431924: GTPase HRas [K02833]
117434435: GTPase HRas [K02833]
117419957: GTPase KRas isoform X1 [K07827]
117962512: GTPase HRas-like [K07827]
117415640: GTPase KRas isoform X1 [K07827]
117407743: GTPase HRas-like [K07827]
117428047: GTPase NRas [K07828]
117962404: GTPase NRas [K07828]
117414023: RAF proto-oncogene serine/threonine-protein kinase-like isoform X1 [K04366; EC 2.7.11.1]
117412241: LOW QUALITY PROTEIN: RAF proto-oncogene serine/threonine-protein kinase-like [K04366; EC 2.7.11.1]
117428255: dual specificity mitogen-activated protein kinase kinase 1 [K04368; EC 2.7.12.2]
117964269: dual specificity mitogen-activated protein kinase kinase 1 [K04368; EC 2.7.12.2]
117401470: dual specificity mitogen-activated protein kinase kinase 2 [K04369; EC 2.7.12.2]
117966151: dual specificity mitogen-activated protein kinase kinase 2 [K04369; EC 2.7.12.2]
117973328: mitogen-activated protein kinase 1 [K04371; EC 2.7.11.24]
117398123: mitogen-activated protein kinase 3 isoform X1 [K04371; EC 2.7.11.24]
117426782: mitogen-activated protein kinase 1 [K04371; EC 2.7.11.24]

Compounds on the reference map, across all species:
Hydrogen peroxide; Calcium cation; Sphingosine; Phosphatidylinositol-3,4,5-trisphosphate

Related pathways:
MAPK signaling pathway; Calcium signaling pathway; p53 signaling pathway; Protein processing in endoplasmic reticulum
